FMN biosynthesis in Treponema denticola ATCC 35405

Class: Cofactor biosynthesis. Proteins placed by automatic annotation (unreviewed entries).

Sub-pathway: FMN from riboflavin (ATP route)
Step 1 of 1: riboflavin kinase (EC 2.7.1.26); FAD synthase (EC 2.7.7.2). Genes: TDE_0073 (Q73RL5)
  riboflavin + ATP = FMN + ADP + H(+) [RHEA:14357]
  FMN + ATP + H(+) = FAD + diphosphate [RHEA:17237]
